Organism: Marinithermus hydrothermalis DSM 14884, genome GCF_000195335.1 (Deinococcota); 1 of 6 orthologous groups of one pathway present.

- RnfB, Na+-translocating ferredoxin:NAD+ oxidoreductase RNF, RnfB subunit (COG2878; EC 7.2.1.2): MARKY_RS09110 (WP_013704587.1, 156 aa)
  2 reduced [2Fe-2S]-[ferredoxin] + Na(+)(in) + NAD(+) + H(+) = 2 oxidized [2Fe-2S]-[ferredoxin] + Na(+)(out) + NADH
Not found in this genome: RnfA (COG4657), RnfC (COG4656), RnfD (COG4658), RnfE (COG4660), RnfG (COG4659)

Pathway or system: Na+-translocating Fd:NADH oxidoreductase.
